Protein lipoylation via endogenous pathway in Paenibacillus polysaccharolyticus

Class: Protein modification. Proteins placed by automatic annotation (unreviewed entries).

Sub-pathway: protein N(6)-(lipoyl)lysine from octanoyl-[acyl-carrier-protein]
Step 1 of 2: lipoyl(octanoyl) transferase (EC 2.3.1.181). Genes: lipB (SAMN05720606_11286, A0A1G5JVX8)
  octanoyl-[ACP] + L-lysyl-[protein] = N(6)-octanoyl-L-lysyl-[protein] + holo-[ACP] + H(+) [RHEA:17665]
